L-valine biosynthesis in Craterilacuibacter sinensis

Class: Amino-acid biosynthesis. Proteins placed by automatic annotation (unreviewed entries).

Sub-pathway: L-valine from pyruvate
Step 1 of 4: acetolactate synthase (EC 2.2.1.6). Genes: ilvB (GQF02_03645, A0A845BIP1), ilvN (GQF02_03650, A0A845BKZ2)
  2 pyruvate + H(+) = (2S)-2-acetolactate + CO2 [RHEA:25249]
Step 2 of 4: ketol-acid reductoisomerase (NADP(+)) (EC 1.1.1.86); ketol-acid reductoisomerase [NAD(P)(+)] (EC 1.1.1.383). Genes: ilvC (GQF02_03655, A0A845BNP2)
  (2R)-2,3-dihydroxy-3-methylbutanoate + NADP(+) = (2S)-2-acetolactate + NADPH + H(+) [RHEA:22068]
  (2R,3R)-2,3-dihydroxy-3-methylpentanoate + NADP(+) = (S)-2-ethyl-2-hydroxy-3-oxobutanoate + NADPH + H(+) [RHEA:13493]
Step 3 of 4: dihydroxy-acid dehydratase (EC 4.2.1.9). Genes: ilvD (GQF02_08060, A0A845BNT9)
  (2R,3R)-2,3-dihydroxy-3-methylpentanoate = (S)-3-methyl-2-oxopentanoate + H2O [RHEA:27694]
  (2R)-2,3-dihydroxy-3-methylbutanoate = 3-methyl-2-oxobutanoate + H2O [RHEA:24809]
